Selenocysteinyl-tRNA(Sec) biosynthesis in Dietzia lutea

Class: Aminoacyl-tRNA biosynthesis. Proteins placed by automatic annotation (unreviewed entries).

Sub-pathway: L-seryl-tRNA(Sec) from L-serine and tRNA(Sec)
Step 1 of 1: serine--tRNA ligase (EC 6.1.1.11). Genes: serS (A6035_01765, A0A2S1R4B5)
  tRNA(Ser) + L-serine + ATP = L-seryl-tRNA(Ser) + AMP + diphosphate + H(+) [RHEA:12292]
  tRNA(Sec) + L-serine + ATP = L-seryl-tRNA(Sec) + AMP + diphosphate + H(+) [RHEA:42580]

Sub-pathway: selenocysteinyl-tRNA(Sec) from L-seryl-tRNA(Sec) (bacterial route)
Step 1 of 1: L-seryl-tRNA(Sec) selenium transferase (EC 2.9.1.1). Genes: selA (A6035_16650, A0A2S1RCP6)
  L-seryl-tRNA(Sec) + selenophosphate + H(+) = L-selenocysteinyl-tRNA(Sec) + phosphate [RHEA:22728]
